# Starch and sucrose metabolism - Mycolicibacterium farcinogenes
KEGG pathway mfg00500
Organism: Mycolicibacterium farcinogenes (Prokaryotes > Bacteria > Actinomycetota > Mycolicibacterium)
Derived from the reference map by orthology, which does not show that the pathway is active here.
Class: Metabolism > Carbohydrate metabolism

Glycogen biosynthesis, glucose-1P => glycogen/starch (module M00854, complete in this genome):
(1) D-Glucose 1-phosphate => UDP-glucose. UTP + D-Glucose 1-phosphate <=> Diphosphate + UDP-glucose (R00289, EC 2.7.7.9). Catalysed by UTP--glucose-1-phosphate uridylyltransferase: K6L26_03955, K6L26_07930.
(2) UDP-glucose => Amylose. UDP-glucose + Amylose <=> UDP + Amylose (R00292, EC 2.4.1.11). Catalysed by glycogen synthase: K6L26_21070.
(3) From the substrate of step 1: D-Glucose 1-phosphate => ADP-glucose. ATP + D-Glucose 1-phosphate <=> Diphosphate + ADP-glucose (R00948, EC 2.7.7.27). Catalysed by glucose-1-phosphate adenylyltransferase: glgC (K6L26_09685).
(4) ADP-glucose => Amylose. Reaction R02421. No gene is listed for this step.
(5) Amylose <=> Starch (R02110, EC 2.4.1.18). Catalysed by 1,4-alpha-glucan branching enzyme: glgB (K6L26_10540); 1,4-alpha-glucan branching enzyme: K6L26_21065.

Trehalose biosynthesis, D-glucose-1P => trehalose (module M00565, partly present):
(1) D-Glucose 1-phosphate => ADP-glucose. Reaction R00948 (glgC), as in step 3 of module M00854.
(2) ADP-glucose => Amylose. Reaction R02421. No gene is listed for this step.
(3) Amylose => Starch. Reaction R02110 (glgB, K6L26_21065), as in step 5 of module M00854.
(4) Starch => Maltodextrin. Starch + n H2O <=> (n+1) Maltodextrin (R11261, EC 3.2.1.68). Catalysed by isoamylase: glgX (K6L26_02445), glgX (K6L26_17510).
(5) Maltodextrin <=> 1-alpha-D-[(1->4)-alpha-D-Glucosyl](n-1)-alpha-D-glucopyranoside (R01824, EC 5.4.99.15). Catalysed by (1->4)-alpha-D-glucan 1-alpha-D-glucosylmutase: treY (K6L26_17515).
(6) 1-alpha-D-[(1->4)-alpha-D-Glucosyl](n-1)-alpha-D-glucopyranoside => alpha,alpha-Trehalose. 1-alpha-D-[(1->4)-alpha-D-Glucosyl](n-1)-alpha-D-glucopyranoside + H2O <=> alpha,alpha-Trehalose + Maltodextrin (R11256, EC 3.2.1.141). Catalysed by maltooligosyltrehalose trehalohydrolase: treZ (K6L26_17520).

Further reactions:
Starch => D-Glucose 1-phosphate. Starch + Orthophosphate <=> Amylose + D-Glucose 1-phosphate (R02111, EC 2.4.1.1). Catalysed by glycogen phosphorylase: K6L26_10550; 4-alpha-glucanotransferase: malQ (K6L26_15215).
D-Glucose => D-Glucose 6-phosphate. ATP + D-Glucose <=> ADP + D-Glucose 6-phosphate (R00299, EC 2.7.1.2). Catalysed by glucokinase: K6L26_25705.
alpha,alpha-Trehalose => D-Glucose. alpha,alpha-Trehalose + H2O <=> 2 D-Glucose (R00010, EC 3.2.1.28). Catalysed by alpha,alpha-trehalase: K6L26_12415.
D-Glucose 6-phosphate <=> D-Fructose 6-phosphate (R00771, EC 5.3.1.9). Catalysed by glucose-6-phosphate isomerase: pgi (K6L26_07575).
UDP-glucose + D-Glucose 6-phosphate => alpha,alpha'-Trehalose 6-phosphate. UDP-glucose + alpha-D-Glucose 6-phosphate <=> UDP + alpha,alpha'-Trehalose 6-phosphate (R02737, EC 2.4.1.15). Catalysed by trehalose 6-phosphate synthase: K6L26_05960.
alpha,alpha'-Trehalose 6-phosphate => alpha,alpha-Trehalose. alpha,alpha'-Trehalose 6-phosphate + H2O <=> alpha,alpha-Trehalose + Orthophosphate (R02778, EC 3.1.3.12). Catalysed by trehalose 6-phosphate phosphatase: otsB (K6L26_05300).
alpha,alpha-Trehalose => alpha,alpha'-Trehalose 6-phosphate. alpha,alpha-Trehalose + Protein N(pi)-phospho-L-histidine <=> alpha,alpha'-Trehalose 6-phosphate + Protein histidine (R02780, EC 2.7.1.201). Catalysed by sugar PTS system EIIA component: K6L26_22145.
D-Glucose 1-phosphate + ADP-glucose => alpha-Maltose 1-phosphate. ADP-glucose + D-Glucose 1-phosphate <=> ADP + alpha-Maltose 1-phosphate (R11530, EC 2.4.1.342). Catalysed by alpha-maltose-1-phosphate synthase: glgA (K6L26_09680).
alpha-Maltose 1-phosphate => Amylose. alpha-Maltose 1-phosphate + Amylose(n) <=> Orthophosphate + Amylose(n+2) (R09994, EC 2.4.99.16). Catalysed by starch synthase (maltosyl-transferring): K6L26_10545.
Cellobiose => D-Glucose. Cellobiose + H2O <=> 2 D-Glucose (R00306, EC 3.2.1.21). Catalysed by beta-glucosidase: K6L26_20205.
Cellulose => Cellodextrin. Cellulose + H2O <=> Cellulose + Cellodextrin (R11307, EC 3.2.1.4). Catalysed by endoglucanase: K6L26_29215.
Cellodextrin => Cellobiose + D-Glucose. Cellodextrin + (n-2) H2O <=> (n-2) D-Glucose + Cellobiose (R02887, EC 3.2.1.21). Catalysed by beta-glucosidase: K6L26_20205.
Cellodextrin <=> Cellobiose (R11308, EC 3.2.1.4). Catalysed by endoglucanase: K6L26_29215.
Starch <=> Dextrin + Maltose (R02112, EC 3.2.1.1, 3.2.1.133). Catalysed by cyclomaltodextrinase / maltogenic alpha-amylase / neopullulanase: K6L26_15605; maltose alpha-D-glucosyltransferase / alpha-amylase: treS (K6L26_02405).
Maltose => D-Glucose. Maltose + H2O <=> 2 D-Glucose (R00028, EC 3.2.1.20). Catalysed by alpha-glucosidase: K6L26_11855.
Maltose <=> alpha,alpha-Trehalose (R01557, EC 5.4.99.16). Catalysed by maltose alpha-D-glucosyltransferase / alpha-amylase: treS.
Maltose => Maltose 6'-phosphate. Protein N(pi)-phospho-L-histidine + Maltose <=> Protein histidine + Maltose 6'-phosphate (R04111, EC 2.7.1.208). Catalysed by sugar PTS system EIIA component: K6L26_22145.
Maltose => D-Glucose + Amylose. Amylose + n D-Glucose <=> n Maltose (R05196, EC 2.4.1.25). Catalysed by 4-alpha-glucanotransferase: malQ.
Maltose => alpha-Maltose 1-phosphate. ATP + Maltose <=> ADP + alpha-Maltose 1-phosphate (R09945, EC 2.7.1.175). Catalysed by maltokinase: K6L26_02410.
Cyclomaltodextrin => Maltodextrin. Cyclomaltodextrin + H2O <=> Maltodextrin (R03122, EC 3.2.1.54). Catalysed by cyclomaltodextrinase / maltogenic alpha-amylase / neopullulanase: K6L26_15605.
Maltodextrin => Maltose. Maltodextrin + H2O <=> Maltose (R11262, EC 3.2.1.1, 3.2.1.133). Catalysed by cyclomaltodextrinase / maltogenic alpha-amylase / neopullulanase: K6L26_15605; maltose alpha-D-glucosyltransferase / alpha-amylase: treS.
Sucrose => D-Glucose + D-Fructose. Sucrose + H2O <=> D-Fructose + D-Glucose (R00801, EC 3.2.1.20). Catalysed by alpha-glucosidase: K6L26_11855.
D-Fructose => D-Fructose 6-phosphate. ATP + D-Fructose <=> ADP + D-Fructose 6-phosphate (R00760, EC 2.7.1.4). Catalysed by fructokinase: K6L26_07465.
beta-D-Glucoside => D-Glucose. beta-D-Glucoside + H2O <=> D-Glucose + ROH (R03527, EC 3.2.1.21). Catalysed by beta-glucosidase: K6L26_20205.

Modules complete in this genome:
Glycogen biosynthesis, glucose-1P => glycogen/starch (M00854)
